Organism: Methanohalophilus halophilus. Proteins placed by automatic annotation (unreviewed entries).

Sub-pathway: D-ribose 5-phosphate from D-ribulose 5-phosphate (non-oxidative stage)
Step 1 of 1: ribose-5-phosphate isomerase (EC 5.3.1.6). Genes: rpiA (BHR79_09290, A0A1L3Q456)
  aldehydo-D-ribose 5-phosphate = D-ribulose 5-phosphate [RHEA:14657]

Pathway: pentose phosphate pathway (carbohydrate degradation) in Methanohalophilus halophilus.
